Amine and polyamine biosynthesis

Organism: Corchorus capsularis
Source: Plant Reactome R-CCP-5096066; GO: amine biosynthetic process (GO:0009309)

Inferred computationally, by protein orthology, from the curated rice pathway; names of forms and residue numbers follow that pathway's proteins.

Parent pathway: Metabolism and regulation
Child pathways:
- Putrescine biosynthesis I
- Putrescine biosynthesis II
- Spermine biosynthesis
- Spermidine biosynthesis
- Allantoin degradation

Genes (sub-pathways included) (13): CCACVL1_02794, CCACVL1_04153, CCACVL1_05257, CCACVL1_08391, CCACVL1_08509, CCACVL1_10482, CCACVL1_11731, CCACVL1_12373, CCACVL1_13199, CCACVL1_16753, CCACVL1_22298, CCACVL1_23816, CCACVL1_27588